A KEGG organism pathway
Organism: Allomicrovenator marinus (Prokaryotes > Bacteria > Deltaproteobacteria > Allomicrovenator)
Derived from the reference map by orthology, which does not show that the pathway is active here.

[Reactions]
4-Maleylacetoacetate <=> 4-Fumarylacetoacetate (R03181, EC 5.2.1.2). Catalysed by maleylacetoacetate isomerase: maiA (FRD01_04180), FRD01_13195.
4-Fumarylacetoacetate => Fumarate + Acetoacetate. Acetoacetate + Fumarate <=> 4-Fumarylacetoacetate + H2O (R01364, EC 3.7.1.2). Catalysed by fumarylacetoacetate (FAA) hydrolase: FRD01_04175.
Acrylamide => Acrylic acid. Acrylic acid + Ammonia <=> Acrylamide + H2O (R05551, EC 3.5.1.4). Catalysed by amidase: FRD01_07915.
2-Phenylacetamide => Phenylacetic acid. 2-Phenylacetamide + H2O <=> Phenylacetic acid + Ammonia (R02540, EC 3.5.1.4). Catalysed by amidase: FRD01_07915.

The pathway described above: Styrene degradation - Allomicrovenator marinus
KEGG pathway bbae00643
Class: Metabolism > Xenobiotics biodegradation and metabolism
